3',5'-cyclic AMP degradation in Acromyrmex heyeri

Class: Purine metabolism. Proteins placed by automatic annotation (unreviewed entries).

Other members. Genes: Pde8b (G6Z77_0011841, A0A836JN81)
